MapMan bin: Cytoskeleton organisation > nuclear dynamics > nuclear shape determination > CRWN-interacting protein (KAKU4)
Species: Hordeum vulgare
Database: MapMan bin assignment (PLAZA 5.0)
Identifier: 20.4.3.2
Parent bin: Cytoskeleton organisation > nuclear dynamics > nuclear shape determination

Genes assigned to this bin (2):
- Horvu_MOREX_2H01G693200
- Horvu_MOREX_7H01G664800
